MapMan bin: External stimuli response > pathogen > defense mechanisms > defensin activities > defensin (PDF3)
Species: Setaria italica
Database: MapMan bin assignment (PLAZA 5.0)
Identifier: 26.9.3.2.3
Parent bin: External stimuli response > pathogen > defense mechanisms > defensin activities

Genes assigned to this bin (3):
- Seita.1G337700
- Seita.1G337800
- Seita.1G338000
